IMP biosynthesis via de novo pathway in Leishmania major

Class: Purine metabolism. Proteins placed by automatic annotation (unreviewed entries).

Sub-pathway: 5-amino-1-(5-phospho-D-ribosyl)imidazole-4-carboxamide from 5-amino-1-(5-phospho-D-ribosyl)imidazole-4-carboxylate
Step 2 of 2: adenylosuccinate lyase (EC 4.3.2.2). Genes: LMJF_04_0460 (Q9U0T7)
  N(6)-(1,2-dicarboxyethyl)-AMP = fumarate + AMP [RHEA:16853]
  (2S)-2-[5-amino-1-(5-phospho-beta-D-ribosyl)imidazole-4-carboxamido]succinate = 5-amino-1-(5-phospho-beta-D-ribosyl)imidazole-4-carboxamide + fumarate [RHEA:23920]
